# Drug metabolism - other enzymes - Cervus canadensis (wapiti)
KEGG pathway ccad00983
Organism: Cervus canadensis (wapiti) (Eukaryotes > Animals > Mammals > Artiodactyla)
The steps and any description are KEGG's general ones. This genome's genes are matched to them by orthology.
Class: Metabolism > Xenobiotics biodegradation and metabolism

## Reactions
* Capecitabine (JAN/USP/INN) => 5'-Deoxy-5-fluorocytidine. Capecitabine + H2O <=> 5'-Deoxy-5-fluorocytidine + 1-Pentanol + CO2 (R08220, EC 3.1.1.1). Catalysed by carboxylesterase 1: 122420094; carboxylesterase 2: CES2 (122420541).
* 5'-Deoxy-5-fluorocytidine => Doxifluridine (JP19/INN). 5'-Deoxy-5-fluorocytidine + H2O <=> 5'-Deoxy-5-fluorouridine + Ammonia (R08221, EC 3.5.4.5). Catalysed by cytidine deaminase: CDA (122426533).
* Fluorouracil (JP19/USP/INN) => 5,6-Dihydro-5-fluorouracil. 5-FU + NADPH + H+ <=> 5,6-Dihydro-5-fluorouracil + NADP+ (R08226, EC 1.3.1.2). Catalysed by dihydropyrimidine dehydrogenase (NADP+): DPYD (122436655).
* 5,6-Dihydro-5-fluorouracil => alpha-Fluoro-beta-ureidopropionic acid. 5,6-Dihydro-5-fluorouracil + H2O <=> alpha-Fluoro-beta-ureidopropionic acid (R08227, EC 3.5.2.2). Catalysed by dihydropyrimidinase: DPYS (122451118).
* alpha-Fluoro-beta-ureidopropionic acid => alpha-Fluoro-beta-alanine. alpha-Fluoro-beta-ureidopropionic acid + H2O <=> alpha-Fluoro-beta-alanine + CO2 + Ammonia (R08228, EC 3.5.1.6). Catalysed by beta-ureidopropionase: UPB1 (122419748).
* Fluorouracil (JP19/USP/INN) <=> 5-Fluorouridine. 5-FU + alpha-D-Ribose 1-phosphate <=> 5-Fluorouridine + Orthophosphate (R08229, EC 2.4.2.3). Catalysed by uridine phosphorylase: 122436450, UPP1 (122438062), UPP2 (122453978).
* 5-Fluorouridine => 5-Fluorouridine monophosphate. 5-Fluorouridine + ATP <=> 5-Fluorouridine monophosphate + ADP (R08232, EC 2.7.1.48). Catalysed by uridine kinase: UCK2 (122429774), UCK1 (122442289), UCKL1 (122448788).
* 5-Fluorouridine monophosphate => 5-Fluorouridine diphosphate. ATP + 5-Fluorouridine monophosphate <=> ADP + 5-Fluorouridine diphosphate (R11891, EC 2.7.4.14). Catalysed by UMP-CMP kinase: CMPK1 (122437010).
* 5-Fluorouridine diphosphate => 5-Fluorodeoxyuridine diphosphate. 5-Fluorodeoxyuridine diphosphate + Thioredoxin disulfide + H2O <=> 5-Fluorouridine diphosphate + Thioredoxin (R11893, EC 1.17.4.1). Catalysed by ribonucleoside-diphosphate reductase subunit M1: RRM1 (122449759); ribonucleoside-diphosphate reductase subunit M2: RRM2 (122442076), RRM2B (122451197).
* 5-Fluorodeoxyuridine diphosphate => 5-Fluorodeoxyuridine triphosphate. ATP + 5-Fluorodeoxyuridine diphosphate <=> ADP + 5-Fluorodeoxyuridine triphosphate (R11895, EC 2.7.4.6). Catalysed by nucleoside-diphosphate kinase: NME6 (122424260), 122424262, NME3 (122432941), NME4 (122433490), NME2 (122443600), NME1 (122443611), NME7 (122452595).
* 5-Fluorodeoxyuridine triphosphate => 5-Fluorodeoxyuridine monophosphate. 5-Fluorodeoxyuridine triphosphate + H2O <=> 5-Fluorodeoxyuridine monophosphate + Diphosphate (R11896, EC 3.6.1.23). Catalysed by dUTP diphosphatase: DUT (122443636).
* 5-Fluorodeoxyuridine monophosphate => 5-Fluorodeoxyuridine diphosphate. ATP + 5-Fluorodeoxyuridine monophosphate <=> ADP + 5-Fluorodeoxyuridine diphosphate (R11892, EC 2.7.4.14). Catalysed by UMP-CMP kinase: CMPK1.
* 5-Fluorouridine diphosphate => 5-Fluorouridine triphosphate. ATP + 5-Fluorouridine diphosphate <=> ADP + 5-Fluorouridine triphosphate (R11894, EC 2.7.4.6). Catalysed by nucleoside-diphosphate kinase: NME6, 122424262, NME3, NME4, NME2, NME1, NME7.
* Floxuridine (USP/INN) => 5-Fluorodeoxyuridine monophosphate. 5-Fluorodeoxyuridine + ATP <=> 5-Fluorodeoxyuridine monophosphate + ADP (R08233, EC 2.7.1.21). Catalysed by thymidine kinase: TK2 (122420933), TK1 (122437428).
* Fluorouracil (JP19/USP/INN) => 5-Fluorouridine monophosphate. 5-FU + 5-Phospho-alpha-D-ribose 1-diphosphate <=> 5-Fluorouridine monophosphate + Diphosphate (R08231, EC 2.4.2.10). Catalysed by uridine monophosphate synthetase: UMPS (122444652).
* Mercaptopurine (INN) => 6-Thiourate. 6-Mercaptopurine + 2 H2O + 2 Oxygen <=> 6-Thiourate + 2 Hydrogen peroxide (R08235, EC 1.17.3.2). Catalysed by xanthine dehydrogenase/oxidase: XDH (122441533).
* Mercaptopurine (INN) => 6-Methylmercaptopurine. 6-Mercaptopurine + S-Adenosyl-L-methionine <=> 6-Methylmercaptopurine + S-Adenosyl-L-homocysteine (R08236, EC 2.1.1.67). Catalysed by thiopurine S-methyltransferase: TPMT (122429388).
* 6-Methylmercaptopurine => 6-Methylthiopurine 5'-monophosphate ribonucleotide. 6-Methylmercaptopurine + 5-Phospho-alpha-D-ribose 1-diphosphate <=> 6-Methylthiopurine 5'-monophosphate ribonucleotide + Diphosphate (R08238, EC 2.4.2.8). Catalysed by hypoxanthine phosphoribosyltransferase: HPRT1 (122434527), 122437104, 122451752.
* Mercaptopurine (INN) => 6-Thioinosine-5'-monophosphate. 6-Mercaptopurine + 5-Phospho-alpha-D-ribose 1-diphosphate <=> 6-Thioinosine-5'-monophosphate + Diphosphate (R08237, EC 2.4.2.8). Catalysed by hypoxanthine phosphoribosyltransferase: HPRT1, 122437104, 122451752.
* 6-Thioinosine-5'-monophosphate => 6-Methylthiopurine 5'-monophosphate ribonucleotide. 6-Thioinosine-5'-monophosphate + S-Adenosyl-L-methionine <=> 6-Methylthiopurine 5'-monophosphate ribonucleotide + S-Adenosyl-L-homocysteine (R08239, EC 2.1.1.67). Catalysed by thiopurine S-methyltransferase: TPMT.
* 6-Thioinosine-5'-monophosphate => 6-Thioxanthine 5'-monophosphate. 6-Thioinosine-5'-monophosphate + NAD+ + H2O <=> 6-Thioxanthine 5'-monophosphate + NADH + H+ (R08240, EC 1.1.1.205). Catalysed by IMP dehydrogenase: IMPDH2 (122424277), IMPDH1 (122438611).
* 6-Thioxanthine 5'-monophosphate => 6-Thioguanosine monophosphate. 6-Thioxanthine 5'-monophosphate + ATP + L-Glutamine + H2O <=> 6-Thioguanosine monophosphate + AMP + Diphosphate + L-Glutamate (R08244, EC 6.3.5.2). Catalysed by GMP synthase (glutamine-hydrolysing): GMPS (122445007).
* 6-Thioguanosine monophosphate => 6-Methylthioguanosine monophosphate. 6-Thioguanosine monophosphate + S-Adenosyl-L-methionine <=> 6-Methylthioguanosine monophosphate + S-Adenosyl-L-homocysteine (R08246, EC 2.1.1.67). Catalysed by thiopurine S-methyltransferase: TPMT.
* 6-Mercaptopurine ribonucleoside triphosphate => 6-Thioinosine-5'-monophosphate. 6-Mercaptopurine ribonucleoside triphosphate + H2O <=> 6-Thioinosine-5'-monophosphate + Diphosphate (R08243, EC 3.6.1.66). Catalysed by XTP/dITP diphosphohydrolase: ITPA (122448304).
* Tioguanine (INN) => 6-Thioguanosine monophosphate. Thioguanine + 5-Phospho-alpha-D-ribose 1-diphosphate <=> 6-Thioguanosine monophosphate + Diphosphate (R08245, EC 2.4.2.8). Catalysed by hypoxanthine phosphoribosyltransferase: HPRT1, 122437104, 122451752.
* Isoniazid (JP19/USP/INN) => N-Acetylisoniazid. Acetyl-CoA + Isoniazid <=> CoA + N-Acetylisoniazid (R08248, EC 2.3.1.5). Catalysed by arylamine N-acetyltransferase: 122432509.
* N-Acetylisoniazid => Isonicotinic acid + Acetylhydrazine. N-Acetylisoniazid + H2O <=> Acetylhydrazine + Isonicotinic acid (R08249, EC 3.1.1.1). Catalysed by carboxylesterase 1: 122420094.
* Acetylhydrazine => N,N'-Diacetylhydrazine. Acetyl-CoA + Acetylhydrazine <=> CoA + N,N'-Diacetylhydrazine (R08250, EC 2.3.1.5). Catalysed by arylamine N-acetyltransferase: 122432509.
* Hydrazine => Acetylhydrazine. Acetyl-CoA + Hydrazine <=> CoA + Acetylhydrazine (R11902, EC 2.3.1.5). Catalysed by arylamine N-acetyltransferase: 122432509.
* Acetylhydrazine => Hepatotoxins. Acetylhydrazine + NADPH + H+ + Oxygen <=> Hepatotoxins + NADP+ + H2O (R11904, EC 1.14.14.-). Catalysed by cytochrome P450 family 2 subfamily E1: 122446540.
* Hepatotoxins => R-S-Glutathione. Hepatotoxins + Glutathione <=> R-S-Glutathione (R11905, EC 2.5.1.18). Catalysed by glutathione S-transferase: 122419924, 122419940, 122420542, MGST1 (122423550), 122429516, 122429517, 122429518, 122429584, 122429585, MGST3 (122429843), GSTM3 (122436571), 122436573, 122436574, 122436575, 122436576, 122436577, 122438812, 122446015, GSTO2 (122446233), 122446364, MGST2 (122452401); glutathione S-transferase P: 122431193, 122431348.
* Isoniazid (JP19/USP/INN) => Hydrazine + Isonicotinic acid. Isoniazid + H2O <=> Isonicotinic acid + Hydrazine (R08251, EC 3.1.1.1). Catalysed by carboxylesterase 1: 122420094.
* Irinotecan (INN) => SN-38. Irinotecan + H2O <=> SN-38 + 1,4'-Bipiperidine-1'-carboxylic acid (R08255, EC 3.1.1.1). Catalysed by carboxylesterase 1: 122420094; carboxylesterase 2: CES2.
* SN-38 => SN38 glucuronide. SN-38 + UDP-glucuronate <=> SN38 glucuronide + UDP (R08259, EC 2.4.1.17). Catalysed by glucuronosyltransferase: 122428258, 122428259, 122428260, 122428271, 122428290, 122428291, 122428372, 122428378, 122428427, 122428431, 122428432, 122428435, 122428445, 122437277.
* SN38 glucuronide => SN-38. SN38 glucuronide + H2O <=> SN-38 + D-Glucuronate (R08260, EC 3.2.1.31). Catalysed by beta-glucuronidase: GUSB (122433410).
* NPC => SN-38. NPC + H2O <=> SN-38 + 4-Amino-1-piperidinecarboxylic acid (R08258, EC 3.1.1.1). Catalysed by carboxylesterase 1: 122420094; carboxylesterase 2: CES2.
* Isoniazid (JP19/USP/INN) => Isonicotinoyl radical. Isoniazid + Hydrogen peroxide <=> Isonicotinoyl radical + Diimine + 2 H2O (R11906, EC 1.11.2.2). Catalysed by myeloperoxidase: MPO (122449725).

## Compounds on the reference map, across all species
NAD+; NADP+; R-S-Glutathione; 6-Mercaptopurine; 5-Fluorodeoxyuridine monophosphate; 6-Thioinosine-5'-monophosphate; Hydrazine; Fluoroacetate; Azathioprine; Isoniazid; Isonicotinic acid; Acetylhydrazine; N-Acetylisoniazid; Thioguanine; 5-FU; SN-38; SN38 glucuronide; 5-Fluorodeoxyuridine; Capecitabine; Tegafur; 5'-Deoxy-5-fluorouridine; Carmofur; APC; NPC; 6-Thiourate; 6-Methylmercaptopurine; 6-Methylthiopurine 5'-monophosphate ribonucleotide; 6-Mercaptopurine ribonucleoside 5'-diphosphate; 6-Mercaptopurine ribonucleoside triphosphate; 6-Thioxanthine 5'-monophosphate; 6-Thioguanosine monophosphate; 6-Methylthioguanosine monophosphate; 1-Methyl-4-nitroimidazole; N,N'-Diacetylhydrazine; Isonicotinylglycine; Isoniazid pyruvate; Isoniazid alpha-ketoglutaric acid; 5,6-Dihydro-5-fluorouracil; alpha-Fluoro-beta-ureidopropionic acid; alpha-Fluoro-beta-alanine; 5-Fluorouridine; 5-Fluorouridine monophosphate; 5'-Deoxy-5-fluorocytidine; Irinotecan; 5-Fluorouridine diphosphate; 5-Fluorouridine triphosphate; 5-Fluorodeoxyuridine diphosphate; 5-Fluorodeoxyuridine triphosphate; Isonicotinoyl radical; Hepatotoxins; Isonicotinoyl-NAD adduct; Isonicotinoyl-NADP adduct
